# Sulfur relay system - Thiomicrorhabdus sediminis
KEGG pathway thig04122
Organism: Thiomicrorhabdus sediminis (Prokaryotes > Bacteria > other Gammaproteobacteria > Thiomicrorhabdus)
The steps and any description are KEGG's general ones. This genome's genes are matched to them by orthology.
Class: Genetic Information Processing > Folding, sorting and degradation

[Interactions and regulation (reference wiring, genes placed by orthology)]
  moaD binds moeB.
  moaD activates moaE.

[Genes]
  FE785_08120: sulfurtransferase TusA family protein [K04085; EC 2.8.1.-]
  mnmA (FE785_06530): tRNA 2-thiouridine(34) synthase MnmA [K00566; EC 2.8.1.13]
  moaE (FE785_00715): molybdopterin synthase catalytic subunit MoaE [K03635; EC 2.8.1.12]
  moaA (FE785_00705): GTP 3',8-cyclase MoaA [K03639; EC 4.1.99.22]
  moaD (FE785_00710): molybdopterin converting factor subunit 1 [K03636]
  moeB (FE785_02025): molybdopterin-synthase adenylyltransferase MoeB [K21029; EC 2.7.7.80]
  moaC (FE785_00725): cyclic pyranopterin monophosphate synthase MoaC [K03637; EC 4.6.1.17]
  FE785_07760: molybdopterin adenylyltransferase [K03831; EC 2.7.7.75]
  thiI (FE785_07620): tRNA 4-thiouridine(8) synthase ThiI [K03151; EC 2.8.1.4]
  thiS (FE785_09005): sulfur carrier protein ThiS [K03154]
